5-methoxycarbonylmethyl-2-thiouridine-tRNA biosynthesis in Rhipicephalus pulchellus

Class: tRNA modification. Proteins placed by automatic annotation (unreviewed entries).

Member: tRNA carboxymethyluridine synthase (EC 2.3.1.311). Genes: L7M2L3, L7M2Q1, L7MJM5, L7MMF6
  uridine(34) in tRNA + acetyl-CoA + S-adenosyl-L-methionine + H2O = 5-(carboxymethyl)uridine(34) in tRNA + 5'-deoxyadenosine + L-methionine + CoA + 2 H(+) [RHEA:61020]
Other members. Genes: L7LXI3, L7M0Q5, L7M1D3, L7M1M1, L7M3H2, L7M4R2, L7M717, L7M7L7, L7MA89, L7MIA9, L7MIE6, L7MKD8
